Organism: Vibrio ichthyoenteri ATCC 700023. Proteins placed by automatic annotation (unreviewed entries).

Sub-pathway: heme O from protoheme
Step 1 of 1: heme o synthase (EC 2.5.1.141). Genes: cyoE (VII00023_05687, F9S6D1)
  heme b + (2E,6E)-farnesyl diphosphate + H2O = Fe(II)-heme o + diphosphate [RHEA:28070]

Pathway: heme O biosynthesis (porphyrin-containing compound metabolism) in Vibrio ichthyoenteri ATCC 700023.
